Organism: Populus trichocarpa
Source: MapMan bin assignment (PLAZA 5.0)

Genes assigned to this bin (2):
- LOC18098039 (mediator of RNA polymerase II transcription subunit 19a)
- LOC7478594 (mediator of RNA polymerase II transcription subunit 19a)

MapMan bin: RNA biosynthesis > RNA polymerase II-dependent transcription > transcription co-activation > MEDIATOR complex > head module > component MED19
Identifier: 15.3.4.4.1.6
Parent bin: RNA biosynthesis > RNA polymerase II-dependent transcription > transcription co-activation > MEDIATOR complex > head module
